Tetrahydrofolate interconversion in Pontibacter flavimaris

Class: One-carbon metabolism. Proteins placed by automatic annotation (unreviewed entries).

Member: glycine hydroxymethyltransferase (EC 2.1.2.1). Genes: glyA (A3841_13520, A0A1Q5PFC0)
  (6R)-5,10-methylene-5,6,7,8-tetrahydrofolate + glycine + H2O = (6S)-5,6,7,8-tetrahydrofolate + L-serine [RHEA:15481]
Member: methylenetetrahydrofolate reductase (NADH) (EC 1.5.1.54); methylenetetrahydrofolate reductase [NAD(P)H] (EC 1.5.1.20). Genes: A3841_13745 (A0A1Q5PFI1)
  (6S)-5-methyl-5,6,7,8-tetrahydrofolate + NAD(+) = (6R)-5,10-methylene-5,6,7,8-tetrahydrofolate + NADH + H(+) [RHEA:19821]
Member: methylenetetrahydrofolate dehydrogenase (NADP(+)) (EC 1.5.1.5); methenyltetrahydrofolate cyclohydrolase (EC 3.5.4.9). Genes: folD (A3841_11565, A0A1Q5PHM6)
  (6R)-5,10-methylene-5,6,7,8-tetrahydrofolate + NADP(+) = (6R)-5,10-methenyltetrahydrofolate + NADPH [RHEA:22812]
  (6R)-5,10-methenyltetrahydrofolate + H2O = (6R)-10-formyltetrahydrofolate + H(+) [RHEA:23700]
